Organism: Oryza sativa ssp. indica
Source: MapMan bin assignment (PLAZA 5.0)

Genes assigned to this bin (2):
- OsR498G0815530900.01
- OsR498G0307241300.01

MapMan bin: Cellular respiration > oxidative phosphorylation > cytochrome c reductase complex > component QCR7
Identifier: 2.4.3.6
Parent bin: Cellular respiration > oxidative phosphorylation > cytochrome c reductase complex
